L-methionine biosynthesis via de novo pathway in Rhizobium chutanense

Class: Amino-acid biosynthesis. Proteins placed by automatic annotation (unreviewed entries).

Sub-pathway: L-homocysteine from O-succinyl-L-homoserine
Step 1 of 1. Genes: metZ (CO666_28390, A0A2A6J4X5)
  O-succinyl-L-homoserine + hydrogen sulfide = L-homocysteine + succinate [RHEA:27826]

Sub-pathway: L-homoserine from L-aspartate
Step 1 of 3: aspartate kinase (EC 2.7.2.4). Genes: CO666_00035 (A0A2A6JJ25)
  L-aspartate + ATP = 4-phospho-L-aspartate + ADP [RHEA:23776]
Step 2 of 3: aspartate-semialdehyde dehydrogenase (EC 1.2.1.11). Genes: asd (CO666_01995, A0A2A6JJD1)
  L-aspartate 4-semialdehyde + phosphate + NADP(+) = 4-phospho-L-aspartate + NADPH + H(+) [RHEA:24284]

Sub-pathway: L-methionine from L-homocysteine (MetH route)
Step 1 of 1: methionine synthase (EC 2.1.1.13). Genes: CO666_03420 (A0A2A6JHE6)
  (6S)-5-methyl-5,6,7,8-tetrahydrofolate + L-homocysteine = (6S)-5,6,7,8-tetrahydrofolate + L-methionine [RHEA:11172]

Sub-pathway: O-acetyl-L-homoserine from L-homoserine
Step 1 of 1: homoserine O-acetyltransferase (EC 2.3.1.31). Genes: metAA (CO666_01490, A0A2A6JJW1)
  L-homoserine + acetyl-CoA = O-acetyl-L-homoserine + CoA [RHEA:13701]

Not placed at a step:
Other members. Genes: CO666_22820 (A0A2A6J7I3)
